Benzoate degradation - Brucella canis ATCC 23365
KEGG pathway bcs00362
Organism: Brucella canis ATCC 23365 (Prokaryotes > Bacteria > Alphaproteobacteria > Brucella)
Projected from a reference pathway through KEGG orthologs, so not all of it need apply to this organism.
Class: Metabolism > Xenobiotics biodegradation and metabolism

## Reactions
* 2-Oxo-2,3-dihydrofuran-5-acetate => 3-Oxoadipate. 2-Oxo-2,3-dihydrofuran-5-acetate + H2O <=> 3-Oxoadipate (R02991, EC 3.1.1.24). Catalysed by 3-oxoadipate enol-lactonase: pcaD (BCAN_B0644).
* Cyclohexane-1-carboxylate => trans-4-Hydroxycyclohexanecarboxylate. Cyclohexane-1-carboxylate + 2 Reduced ferredoxin + Oxygen + 2 H+ <=> trans-4-Hydroxycyclohexanecarboxylate + 2 Oxidized ferredoxin + H2O (R13327, EC 1.14.15.40). Catalysed by 3-phenylpropionate/trans-cinnamate dioxygenase ferredoxin reductase component: thcD (BCAN_B0736); ferredoxin, 2Fe-2S: BCAN_A1040.
* Catechol => 2-Hydroxymuconate semialdehyde. Catechol + Oxygen <=> 2-Hydroxymuconate semialdehyde (R00816, EC 1.13.11.2). Catalysed by catechol 2,3-dioxygenase: BCAN_A0861.
* 3-Oxoadipate => 3-Oxoadipyl-CoA. Succinyl-CoA + 3-Oxoadipate <=> Succinate + 3-Oxoadipyl-CoA (R02990, EC 2.8.3.6). Catalysed by 3-oxoadipate CoA-transferase, beta subunit: BCAN_B0637.
* 3-Oxoadipyl-CoA => Succinyl-CoA + Acetyl-CoA. Succinyl-CoA + Acetyl-CoA <=> CoA + 3-Oxoadipyl-CoA (R00829, EC 2.3.1.174). Catalysed by 3-oxoadipyl-CoA thiolase: pcaF (BCAN_B0636).
* 3,4-Dihydroxybenzoate => 3-Carboxy-cis,cis-muconate. 3,4-Dihydroxybenzoate + Oxygen <=> 3-Carboxy-cis,cis-muconate (R01631, EC 1.13.11.3). Catalysed by protocatechuate 3,4-dioxygenase, alpha subunit: pcaG (BCAN_B0646).
* 3-Carboxy-cis,cis-muconate => 2-Carboxy-2,5-dihydro-5-oxofuran-2-acetate. 2-Carboxy-2,5-dihydro-5-oxofuran-2-acetate <=> 3-Carboxy-cis,cis-muconate (R03307, EC 5.5.1.2). Catalysed by 3-carboxy-cis,cis-muconate cycloisomerase: pcaB (BCAN_B0647).
* 2-Carboxy-2,5-dihydro-5-oxofuran-2-acetate <=> 2-Oxo-2,3-dihydrofuran-5-acetate. 2-Carboxy-2,5-dihydro-5-oxofuran-2-acetate <=> 2-Oxo-2,3-dihydrofuran-5-acetate + CO2 (R03470, EC 4.1.1.44). Catalysed by 4-carboxymuconolactone decarboxylase: pcaC (BCAN_B0645).
* 4-Hydroxybenzoate <=> 3,4-Dihydroxybenzoate. 4-Hydroxybenzoate + Oxygen + NADPH + H+ <=> 3,4-Dihydroxybenzoate + NADP+ + H2O (R01298, EC 1.14.13.2). Catalysed by p-hydroxybenzoate 3-monooxygenase: pobA (BCAN_B0642).
* 3-Hydroxypimeloyl-CoA => 3-Oxopimeloyl-CoA. 3-Hydroxypimeloyl-CoA + NAD+ <=> 3-Oxopimeloyl-CoA + NADH + H+ (R05305, EC 1.1.1.35). Catalysed by 3-hydroxyacyl-CoA dehydrogenase / enoyl-CoA hydratase / 3-hydroxybutyryl-CoA epimerase: fadJ (BCAN_B0807).
* Glutaryl-CoA => Crotonoyl-CoA. Glutaryl-CoA + Electron-transferring flavoprotein <=> Crotonoyl-CoA + Reduced electron-transferring flavoprotein + CO2 (R02488, EC 1.3.8.6). Catalysed by glutaryl-CoA dehydrogenase: acdA (BCAN_A1103).
* Crotonoyl-CoA => (S)-3-Hydroxybutanoyl-CoA. (S)-3-Hydroxybutanoyl-CoA <=> Crotonoyl-CoA + H2O (R03026, EC 4.2.1.17). Catalysed by enoyl-CoA hydratase: BCAN_A2226, BCAN_B0223, BCAN_B1110; 3-hydroxyacyl-CoA dehydrogenase / enoyl-CoA hydratase / 3-hydroxybutyryl-CoA epimerase: fadJ.
* (S)-3-Hydroxybutanoyl-CoA => Acetoacetyl-CoA. (S)-3-Hydroxybutanoyl-CoA + NADP+ <=> Acetoacetyl-CoA + NADPH + H+ (R01976, EC 1.1.1.157). Catalysed by 3-hydroxybutyryl-CoA dehydrogenase: mmgB (BCAN_A2014), mmgB (BCAN_B0224), mmgB (BCAN_B1109).
* Acetoacetyl-CoA => Acetyl-CoA. 2 Acetyl-CoA <=> CoA + Acetoacetyl-CoA (R00238, EC 2.3.1.9). Catalysed by acetyl-CoA C-acetyltransferase: BCAN_A1810, BCAN_B0450, BCAN_B0808.
* 3-Sulfocatechol => 2-Hydroxymuconate. 3-Sulfocatechol + Oxygen + H2O <=> 2-Hydroxymuconate + Sulfite (R07795, EC 1.13.11.2). Catalysed by catechol 2,3-dioxygenase: BCAN_A0861.
